# CSF2
Organism: Macaca mulatta

Receptors in cell-cell communication lists:
1. CSF2RB: listed by ConnectomeDB2025; inferred from the human pair; PMID 10572088, 7957082, 8278375
2. SDC2: listed by ConnectomeDB2025; inferred from the human pair; PMID 10734053